Selenocysteinyl-tRNA(Sec) biosynthesis in Streptomyces mangrovisoli

Class: Aminoacyl-tRNA biosynthesis. Proteins placed by automatic annotation (unreviewed entries).

Sub-pathway: L-seryl-tRNA(Sec) from L-serine and tRNA(Sec)
Step 1 of 1: serine--tRNA ligase (EC 6.1.1.11). Genes: serS (WN71_003320, A0A1J4P3W0)
  tRNA(Ser) + L-serine + ATP = L-seryl-tRNA(Ser) + AMP + diphosphate + H(+) [RHEA:12292]
  tRNA(Sec) + L-serine + ATP = L-seryl-tRNA(Sec) + AMP + diphosphate + H(+) [RHEA:42580]
